MapMan bin: External stimuli response > temperature > heat response > monogalactosyldiacylglycerol lipase *(HIL1)
Species: Solanum tuberosum
Database: MapMan bin assignment (Mercator4 v7, UniTato)
Identifier: 26.5.2.2
Parent bin: External stimuli response > temperature > heat response

Genes assigned to this bin (3):
- Soltu.DM.09G027790
- Soltu.DM.09G027850
- Soltu.DM.09G027860
